Photosynthesis > photophosphorylation > chlororespiration > NADH dehydrogenase-like (NDH) complex > subcomplex A > component NdhM
Davidia involucrata, MapMan bin assignment (PLAZA 5.0)

Identifier: 1.1.8.1.2.6
Parent bin: Photosynthesis > photophosphorylation > chlororespiration > NADH dehydrogenase-like (NDH) complex > subcomplex A

Genes assigned to this bin (1):
- Dinv27265
